One subsystem of AGORA2 Coprococcus catus GD 7, a genome-scale metabolic model of Coprococcus catus GD 7, version 2.01: 3 reactions and 1 gene.

1. Myo-Inositol 1-Phosphatase, EC 3.1.3.25
   H2O + 1D-myo-inositol 1-phosphate(2-) => myo-inositol + phosphate  (cytosol)
   Genes: g.3102.peg.2278
   Rhea 27673; KEGG R01185; MetaNetX MNXR101570

2. Myo-Inositol 3-Phosphatase, EC 3.1.3.25
   H2O + 1D-myo-inositol 3-phosphate(2-) => myo-inositol + phosphate  (cytosol)
   Genes: g.3102.peg.2278
   Rhea 30742; KEGG R01187; MetaNetX MNXR101574

3. Myo-Inositol 4-Phosphatase, EC 3.1.3.25
   H2O + 1D-myo-inositol 4-phosphate(2-) => myo-inositol + phosphate  (cytosol)
   Genes: g.3102.peg.2278
   Rhea 30738; KEGG R01186; MetaNetX MNXR101579

Subsystem: Inositol phosphate metabolism